One subsystem of Path2Models BMID000000142661, a genome-scale metabolic model of Erwinia sp. (strain Ejp617): 14 reactions and 10 genes.
The model assigns no subsystems; reactions are grouped by the KEGG pathway of their KEGG reaction, so a group may be only a fragment of its pathway. Arrows are two-way because the pipeline did not curate directions.

reaction | equation | compartment | EC | gene rule | PMID
UDP-N-acetylmuramoyl-L-alanyl-D-glutamyl-meso-2,6-diaminoheptanedioate:D-alanyl-D-alanine ligase(ADP-forming) | H(+) + UDP-N-acetylmuramoyl-L-alanyl-D-glutamyl-6-carboxy-L-lysyl-D-alanyl-D-alanine + ADP + phosphate ⇌ UDP-N-acetylmuramoyl-L-alanyl-D-gamma-glutamyl-meso-2,6-diaminoheptanedioate(4-) + ATP + D-alanyl-D-alanine | intracellular | 6.3.2.10, 6.3.2.15 | EJP617_03550 | -
D-alanine:D-alanine ligase (ADP-forming) | H(+) + D-alanyl-D-alanine + ADP + phosphate ⇌ 2 D-alanine zwitterion + ATP | intracellular | 6.3.2.4 | EJP617_03490 | -
UDP-N-acetylmuramoyl-L-alanyl-D-glutamyl-L-lysine:alanyl-D-alanine ligase (ADP-forming) | H(+) + ADP + UDP-N-acetyl-alpha-D-muramoyl-L-alanyl-gamma-D-glutamyl-L-lysyl-D-alanyl-D-alanine + phosphate ⇌ ATP + D-alanyl-D-alanine + UDP-N-acetylmuramoyl-L-alanyl-D-gamma-glutamyl-L-lysine(3-) | intracellular | 6.3.2.10 | EJP617_03550 | -
UDP-N-acetylmuramoyl-L-alanyl-D-glutamate:(L)-meso-2,6-diaminoheptanedioate gamma-ligase (ADP-forming) | H(+) + UDP-N-acetylmuramoyl-L-alanyl-D-gamma-glutamyl-meso-2,6-diaminoheptanedioate(4-) + ADP + phosphate ⇌ ATP + meso-2,6-diaminopimelic acid dizwitterion + UDP-N-acetylmuramoyl-L-alanyl-D-glutamate(4-) | intracellular | 6.3.2.13 | EJP617_03560 | -
UDP-N-acetylmuramoyl-L-alanine:D-glutamate ligase(ADP-forming) | H(+) + ADP + phosphate + UDP-N-acetylmuramoyl-L-alanyl-D-glutamate(4-) ⇌ UDP-N-acetylmuramoyl-L-alaninate(3-) + ATP + D-glutamate | intracellular | 6.3.2.9 | EJP617_03530 | -
UDP-N-acetylmuramate:L-alanine ligase (ADP-forming) | H(+) + UDP-N-acetylmuramoyl-L-alaninate(3-) + ADP + phosphate ⇌ ATP + L-alanine zwitterion + UDP-N-acetyl-alpha-D-muramate | intracellular | 6.3.2.8 | EJP617_03500 | -
UDP-N-acetylmuramate:NADP+ oxidoreductase | H(+) + NADH(2-) + UDP-N-acetyl-3-O-(1-carboxylatovinyl)-alpha-D-glucosamine ⇌ UDP-N-acetyl-alpha-D-muramate + NAD(+) | intracellular | 1.1.1.158 | EJP617_13330 | -
UDP-N-acetylmuramate:NADP+ oxidoreductase | H(+) + UDP-N-acetyl-3-O-(1-carboxylatovinyl)-alpha-D-glucosamine + NADPH ⇌ NADP(+) + UDP-N-acetyl-alpha-D-muramate | intracellular | 1.1.1.158 | EJP617_13330 | -
undecaprenyl-diphosphate phosphohydrolase | H2O + Undecaprenyl diphosphate ⇌ H(+) + ditrans,octacis-undecaprenyl phosphate + phosphate | intracellular | 3.6.1.27 | EJP617_15770 | -
UDPMurAc(oyl-L-Ala-D-gamma-Glu-L-Lys-D-Ala-D-Ala):undecaprenyl-phosphate phospho-N-acetylmuramoyl-pentapeptide-transferase | undecaprenyldiphosphonato-N-acetylmuramoyl-L-alanyl-D-gamma-glutamyl-L-lysyl-D-alanyl-D-alanine + UMP(2-) ⇌ UDP-N-acetyl-alpha-D-muramoyl-L-alanyl-gamma-D-glutamyl-L-lysyl-D-alanyl-D-alanine + ditrans,octacis-undecaprenyl phosphate | intracellular | 2.7.8.13 | EJP617_03540 | -
UDP-N-acetylmuramoyl-L-alanyl-gamma-D-glutamyl-meso-2,6-diaminopimeloyl-D-alanyl-D-alanine:undecaprenyl-phosphate phospho-N-acetylmuramoyl-pentapeptide-transferase | UDP-N-acetylmuramoyl-L-alanyl-D-glutamyl-6-carboxy-L-lysyl-D-alanyl-D-alanine + ditrans,octacis-undecaprenyl phosphate ⇌ N-acetylmuramoyl-L-alanyl-D-glutamyl-meso-2,6-diaminopimelyl-D-alanyl-D-alanine-diphosphoundecaprenol + UMP(2-) | intracellular | 2.7.8.13 | EJP617_03540 | -
UDP-N-acetyl-D-glucosamine:undecaprenyl-diphospho-N-acetylmuramoyl-L-alanyl-gamma-D-glutamyl-meso-2,6-diaminopimeloyl-D-alanyl-D-alanine 4-beta-N-acetylglucosaminlytransferase | H(+) + N-acetylmuramoyl-L-alanyl-D-glutamyl-meso-2,6-diaminopimelyl-D-alanyl-D-alanine-diphosphoundecaprenyl-N-acetylglucosamine + UDP ⇌ N-acetylmuramoyl-L-alanyl-D-glutamyl-meso-2,6-diaminopimelyl-D-alanyl-D-alanine-diphosphoundecaprenol + UDP-N-acetyl-alpha-D-glucosamine(2-) | intracellular | 2.4.1.227 | EJP617_03510 | -
Phosphoenolpyruvate:UDP-N-acetyl-D-glucosamine 1-carboxyvinyl-transferase | UDP-N-acetyl-alpha-D-glucosamine(2-) + phosphoenolpyruvate ⇌ UDP-N-acetyl-3-O-(1-carboxylatovinyl)-alpha-D-glucosamine + phosphate | intracellular | 2.5.1.7 | EJP617_15050 | -
UDP-N-acetyl-D-glucosamine:N-acetyl-alpha-D-muramyl(oyl-L-Ala-gamma-D-Glu-L-Lys-D-Ala-D-Ala)-diphosphoundecaprenol 4-beta-N-acetylglucosaminlytransferase | H(+) + undecaprenyldiphosphonato-N-acetyl-(N-acetylglucosaminyl)muramoyl-L-alanyl-gamma-D-glutamyl-L-lysyl-D-alanyl-D-alanine + UDP ⇌ undecaprenyldiphosphonato-N-acetylmuramoyl-L-alanyl-D-gamma-glutamyl-L-lysyl-D-alanyl-D-alanine + UDP-N-acetyl-alpha-D-glucosamine(2-) | intracellular | 2.4.1.227 | EJP617_03510 | -

Subsystem: Peptidoglycan biosynthesis